Amino sugar and nucleotide sugar metabolism - Streptomyces gilvosporeus
KEGG pathway sgv00520
Organism: Streptomyces gilvosporeus (Prokaryotes > Bacteria > Actinomycetota > Streptomyces)
The steps and any description are KEGG's general ones. This genome's genes are matched to them by orthology.
Class: Metabolism > Glycan biosynthesis and metabolism

UDP-MurNAc biosynthesis, Fru-6P => UDP-MurNAc (module M00995, complete in this genome):
1) D-Fructose 6-phosphate => D-Glucosamine 6-phosphate. L-Glutamine + D-Fructose 6-phosphate <=> L-Glutamate + D-Glucosamine 6-phosphate (R00768, EC 2.6.1.16). Catalysed by glutamine---fructose-6-phosphate transaminase (isomerizing): B1H19_18365, B1H19_03045, B1H19_15660, B1H19_04090.
2) D-Glucosamine 6-phosphate <=> alpha-D-Glucosamine 1-phosphate. alpha-D-Glucosamine 1-phosphate <=> D-Glucosamine 6-phosphate (R02060, EC 5.4.2.10). Catalysed by phosphoglucosamine mutase: B1H19_18380.
3) alpha-D-Glucosamine 1-phosphate => N-Acetyl-alpha-D-glucosamine 1-phosphate. Acetyl-CoA + alpha-D-Glucosamine 1-phosphate <=> CoA + N-Acetyl-alpha-D-glucosamine 1-phosphate (R05332, EC 2.3.1.157). Catalysed by bifunctional UDP-N-acetylglucosamine pyrophosphorylase / glucosamine-1-phosphate N-acetyltransferase: B1H19_17240.
4) N-Acetyl-alpha-D-glucosamine 1-phosphate => UDP-N-acetyl-alpha-D-glucosamine. UTP + N-Acetyl-alpha-D-glucosamine 1-phosphate <=> Diphosphate + UDP-N-acetyl-alpha-D-glucosamine (R00416, EC 2.7.7.23). Catalysed by bifunctional UDP-N-acetylglucosamine pyrophosphorylase / glucosamine-1-phosphate N-acetyltransferase: B1H19_17240.
5) UDP-N-acetyl-alpha-D-glucosamine => UDP-N-acetyl-3-(1-carboxyvinyl)-D-glucosamine. Phosphoenolpyruvate + UDP-N-acetyl-alpha-D-glucosamine <=> UDP-N-acetyl-3-(1-carboxyvinyl)-D-glucosamine + Orthophosphate (R00660, EC 2.5.1.7). Catalysed by UDP-N-acetylglucosamine 1-carboxyvinyltransferase: B1H19_16330, B1H19_30415.
6) UDP-N-acetyl-3-(1-carboxyvinyl)-D-glucosamine => UDP-N-acetylmuramate. UDP-N-acetylmuramate + NAD+ <=> UDP-N-acetyl-3-(1-carboxyvinyl)-D-glucosamine + NADH + H+ (R03191, EC 1.3.1.98). Catalysed by UDP-N-acetylmuramate dehydrogenase: B1H19_18665. Alternatively: UDP-N-acetylmuramate + NADP+ <=> UDP-N-acetyl-3-(1-carboxyvinyl)-D-glucosamine + NADPH + H+ (R03192, EC 1.3.1.98). Catalysed by UDP-N-acetylmuramate dehydrogenase: B1H19_18665.

GDP-D-Rha4N biosynthesis, Fru-6P => GDP-D-Rha4N (module M01006, complete in this genome):
1) D-Fructose 6-phosphate <=> D-Mannose 6-phosphate. D-Mannose 6-phosphate <=> D-Fructose 6-phosphate (R00772, EC 5.3.1.8). Catalysed by mannose-6-phosphate isomerase: B1H19_16685.
2) D-Mannose 6-phosphate <=> D-Mannose 1-phosphate (R01818, EC 5.4.2.8). Catalysed by phosphomannomutase: B1H19_16700, B1H19_25740; mannose-1-phosphate guanylyltransferase / phosphomannomutase: B1H19_07690.
3) D-Mannose 1-phosphate <=> GDP-mannose. GTP + D-Mannose 1-phosphate <=> Diphosphate + GDP-mannose (R00885, EC 2.7.7.13). Catalysed by mannose-1-phosphate guanylyltransferase: B1H19_16755; mannose-1-phosphate guanylyltransferase / phosphomannomutase: B1H19_07690.
4) GDP-mannose => GDP-4-dehydro-6-deoxy-D-mannose. GDP-mannose <=> GDP-4-dehydro-6-deoxy-D-mannose + H2O (R00888, EC 4.2.1.47). Catalysed by GDPmannose 4,6-dehydratase: B1H19_05025.
5) GDP-4-dehydro-6-deoxy-D-mannose => GDP-4-amino-4,6-dideoxy-alpha-D-mannose. GDP-4-amino-4,6-dideoxy-alpha-D-mannose + 2-Oxoglutarate <=> GDP-4-dehydro-6-deoxy-D-mannose + L-Glutamate (R10460, EC 2.6.1.102). Catalysed by perosamine synthetase: B1H19_05045.

UDP-Gal biosynthesis, Gal => UDP-Gal (module M00554, complete in this genome):
1) alpha-D-Galactose => alpha-D-Galactose 1-phosphate. ATP + alpha-D-Galactose <=> ADP + alpha-D-Galactose 1-phosphate (R01092, EC 2.7.1.6). Catalysed by galactokinase: B1H19_17305.
2) alpha-D-Galactose 1-phosphate <=> UDP-alpha-D-galactose. UDP-glucose + alpha-D-Galactose 1-phosphate <=> D-Glucose 1-phosphate + UDP-alpha-D-galactose (R00955, EC 2.7.7.12). Catalysed by UDPglucose--hexose-1-phosphate uridylyltransferase: B1H19_17315.

UDP-Glc biosynthesis, Glc => UDP-Glc (module M00549, partly present):
1) alpha-D-Glucose => alpha-D-Glucose 6-phosphate. ATP + alpha-D-Glucose <=> ADP + alpha-D-Glucose 6-phosphate (R01786, EC 2.7.1.2). Catalysed by glucokinase: B1H19_12555, B1H19_08640, B1H19_24440, B1H19_32075. Alternatively: Polyphosphate + alpha-D-Glucose <=> Polyphosphate + alpha-D-Glucose 6-phosphate (R02189, EC 2.7.1.63). Catalysed by polyphosphate glucokinase: B1H19_26285.
2) alpha-D-Glucose 6-phosphate <=> D-Glucose 1-phosphate. Reaction R00959. No gene is listed for this step.
3) D-Glucose 1-phosphate <=> UDP-glucose. UTP + D-Glucose 1-phosphate <=> Diphosphate + UDP-glucose (R00289, EC 2.7.7.9). Catalysed by UTP--glucose-1-phosphate uridylyltransferase: B1H19_17590.

Further reactions:
  1,6-Anhydro-N-acetyl-beta-muramate => N-Acetylmuramic acid 6-phosphate. ATP + 1,6-Anhydro-N-acetyl-beta-muramate + H2O <=> ADP + N-Acetylmuramic acid 6-phosphate (R12755, EC 2.7.1.170). Catalysed by anhydro-N-acetylmuramic acid kinase: B1H19_00525.
  UDP-glucose => UDP-glucuronate. UDP-glucose + H2O + 2 NAD+ <=> UDP-glucuronate + 2 NADH + 2 H+ (R00286, EC 1.1.1.22). Catalysed by UDPglucose 6-dehydrogenase: B1H19_28705, B1H19_16885.
  UDP-glucose <=> UDP-alpha-D-galactose (R00291, EC 5.1.3.2). Catalysed by UDP-glucose 4-epimerase: B1H19_19715, B1H19_16485, B1H19_17310.
  D-Glucosamine 6-phosphate => D-Fructose 6-phosphate. D-Glucosamine 6-phosphate + H2O <=> D-Fructose 6-phosphate + Ammonia (R00765, EC 3.5.99.6). Catalysed by glucosamine-6-phosphate deaminase: B1H19_27045.
  Chitin => N-Acetyl-D-glucosamine. Chitin + H2O <=> N-Acetyl-D-glucosamine + Chitin (R01206, EC 3.2.1.14). Catalysed by chitinase: B1H19_06465, B1H19_36175, B1H19_26070, B1H19_04855.
  N-Acetyl-D-glucosamine 6-phosphate => D-Glucosamine 6-phosphate. N-Acetyl-D-glucosamine 6-phosphate + H2O <=> D-Glucosamine 6-phosphate + Acetate (R02059, EC 3.5.1.25). Catalysed by N-acetylglucosamine-6-phosphate deacetylase: B1H19_24435.
  N-Acetyl-D-glucosamine => N-Acetyl-D-glucosamine 6-phosphate. Protein N(pi)-phospho-L-histidine + N-Acetyl-D-glucosamine <=> Protein histidine + N-Acetyl-D-glucosamine 6-phosphate (R05199, EC 2.7.1.193). Catalysed by sugar PTS system EIIA component: B1H19_07715; N-acetylglucosamine PTS system EIICBA or EIICB component: B1H19_16115, B1H19_16120.
  Chitosan => D-Glucosaminide. Chitosan + H2O <=> D-Glucosaminide + Chitosan (R02833, EC 3.2.1.132). Catalysed by chitosanase: B1H19_31965.
  Chitin => Chitobiose. Chitin + H2O <=> Chitobiose + Chitin (R02334, EC 3.2.1.14). Catalysed by chitinase: B1H19_06465, B1H19_36175, B1H19_26070, B1H19_04855.
  Chitobiose => N-Acetyl-D-glucosamine. Chitobiose + H2O <=> 2 N-Acetyl-D-glucosamine (R00022, EC 3.2.1.52). Catalysed by beta-N-acetylhexosaminidase: B1H19_27040, B1H19_15560; hexosaminidase: B1H19_16300, B1H19_25455, B1H19_15650.
  N-Acetylmuramic acid 6-phosphate <=> N-Acetyl-D-glucosamine 6-phosphate. (R)-Lactate + N-Acetyl-D-glucosamine 6-phosphate <=> N-Acetylmuramic acid 6-phosphate + H2O (R08555, EC 4.2.1.126). Catalysed by N-acetylmuramic acid 6-phosphate etherase: B1H19_24530.
  N-Acetylmuramate => N-Acetylmuramic acid 6-phosphate. N-Acetylmuramate + Protein N(pi)-phospho-L-histidine <=> N-Acetylmuramic acid 6-phosphate + Protein histidine (R08559, EC 2.7.1.192). Catalysed by sugar PTS system EIIA component: B1H19_07715.
  alpha-D-Glucose 6-phosphate <=> beta-D-Fructose 6-phosphate (R02740, EC 5.3.1.9). Catalysed by glucose-6-phosphate isomerase: B1H19_11635.
  alpha-D-Glucose 6-phosphate <=> D-Fructose 6-phosphate (R13199, EC 5.3.1.9). Catalysed by glucose-6-phosphate isomerase: B1H19_11635.
  D-Glucose 1-phosphate <=> CDP-glucose. CTP + D-Glucose 1-phosphate <=> Diphosphate + CDP-glucose (R00956, EC 2.7.7.33). Catalysed by glucose-1-phosphate cytidylyltransferase: B1H19_04530.
  GDP-mannose => GDP-D-mannuronate. GDP-mannose + H2O + 2 NAD+ <=> GDP-D-mannuronate + 2 NADH + 2 H+ (R00880, EC 1.1.1.132). Catalysed by GDP-mannose 6-dehydrogenase: B1H19_04475.
  D-Fructose => D-Fructose 6-phosphate. ATP + D-Fructose <=> ADP + D-Fructose 6-phosphate (R00760, EC 2.7.1.4). Catalysed by fructokinase: B1H19_00700, B1H19_11710.
  D-Glucose => alpha-D-Glucose 6-phosphate. Protein N(pi)-phospho-L-histidine + D-Glucose <=> Protein histidine + alpha-D-Glucose 6-phosphate (R02738, EC 2.7.1.199). Catalysed by sugar PTS system EIIA component: B1H19_07715.

Other genes on the map:
  B1H19_25585: N-acetylneuraminate synthase [K01654; EC 2.5.1.56]
  B1H19_30750: UDP-N-acetyl-D-glucosamine dehydrogenase [K13015; EC 1.1.1.136]
  B1H19_18225: UDP-N-acetyl-D-glucosamine dehydrogenase [K13015; EC 1.1.1.136]

Modules complete in this genome:
  UDP-Gal biosynthesis, Gal => UDP-Gal (M00554)
  UDP-GlcNAc biosynthesis, prokaryotes, Fru-6P => UDP-GlcNAc (M00909)
  UDP-MurNAc biosynthesis, Fru-6P => UDP-MurNAc (M00995)
  GDP-D-Rha4N biosynthesis, Fru-6P => GDP-D-Rha4N (M01006)
  GDP-Man biosynthesis, Fru-6P => GDP-Man (M01000)
